MapMan bin: Secondary metabolism > terpenoids > carotenoid biosynthesis > carotenes > zeta-carotene isomerase (Z-ISO)
Species: Setaria viridis
Database: MapMan bin assignment (PLAZA 5.0)
Identifier: 9.1.6.1.3
Parent bin: Secondary metabolism > terpenoids > carotenoid biosynthesis > carotenes

Genes assigned to this bin (1):
- LOC117848203 (15-cis-zeta-carotene isomerase, chloroplastic)
